Organism: Setaria viridis
Source: MapMan bin assignment (PLAZA 5.0)

Genes assigned to this bin (1):
- LOC117859874 (thioredoxin-like protein CITRX, chloroplastic)

MapMan bin: Redox homeostasis > thiol-based redox regulation > thioredoxin activities > Z-type thioredoxin
Identifier: 10.4.3.7
Parent bin: Redox homeostasis > thiol-based redox regulation > thioredoxin activities
